Organism: Spirosoma foliorum. Proteins placed by automatic annotation (unreviewed entries).

Other members. Genes: udk (H3H32_29480, A0A7G5GT33)

Pathway: UMP biosynthesis via salvage pathway (pyrimidine metabolism) in Spirosoma foliorum.
